EMBL GEMs Hyphomonas beringensis 25B14 1: Membrane Metabolism
Organism: Hyphomonas beringensis 25B14 1
10 reactions and 1 gene.
The model file names no subsystems; reactions are grouped by the subsystem or pathway that their identifiers have in BiGG, VMH, KEGG or MetaCyc, so a group may be only a fragment of its pathway.

1. FASm220
   3 H+ + (S)-Methylmalonyl-CoA + 2 NADPH + Arachidic acid → CO2 + CoA + H2O + 2 NADP+ + Methyl behenic acid  (cytosol)
   Genes: WP_034797675.1

2. FASm240
   3 H+ + (S)-Methylmalonyl-CoA + 2 NADPH + Methyl behenic acid → CO2 + CoA + H2O + 2 NADP+ + Dimethyl lignoceric acid  (cytosol)
   Genes: WP_034797675.1

3. FASm260
   3 H+ + (S)-Methylmalonyl-CoA + 2 NADPH + Dimethyl lignoceric acid → CO2 + CoA + H2O + 2 NADP+ + Tri-methyl hexacosanoate  (cytosol)
   Genes: WP_034797675.1

4. FASm280
   3 H+ + (S)-Methylmalonyl-CoA + 2 NADPH + Tri-methyl hexacosanoate → CO2 + CoA + H2O + 2 NADP+ + Tetra-methyl octacosanoate  (cytosol)
   Genes: WP_034797675.1

5. PDIMAS
   2 H+ + 2 Tetra-methyl octacosanoate + Phthiocerol A → 2 H2O + Phthiocerol dimycocerosate A (Mtb)  (cytosol)

6. GGLUCT2
   5 L Glutamyl L alanine → L-Alanine + 5-Oxoproline  (cytosol)

7. PREPTHS
   14 H+ + 2 Malonyl-CoA + 2 (S)-Methylmalonyl-CoA + 10 NADPH + Eicosanoyl-ACP (n-C20:0) → 2 CO2 + 4 CoA + 5 H2O + 10 NADP+ + Phthiocerol precursor bound ACP  (cytosol)

8. PREPHACPH
   H2O + Phthiocerol precursor bound ACP → Acyl carrier protein + H+ + Phthiocerol precursor  (cytosol)

9. PHTHDLS
   H+ + Phthiocerol precursor → CO2 + Phthiodolone  (cytosol)

10. PHTHS
   S-Adenosyl-L-methionine + NADPH + Phthiodolone → S-Adenosyl-L-homocysteine + NADP+ + Phthiocerol A  (cytosol)